Pathway: Galactose metabolism - Desulfomicrobium sp. ZS1
KEGG pathway desu00052
Organism: Desulfomicrobium sp. ZS1 (Prokaryotes > Bacteria > Thermodesulfobacteriota > Desulfomicrobium)
Projected from a reference pathway through KEGG orthologs, so not all of it need apply to this organism.
Class: Metabolism > Carbohydrate metabolism

[Reactions]
* UDP-alpha-D-galactose <=> UDP-glucose. UDP-glucose <=> UDP-alpha-D-galactose (R00291, EC 5.1.3.2). Catalysed by UDP-glucose 4-epimerase: galE (NLA06_10495).
* D-Tagatose 6-phosphate <=> D-Tagatose 1,6-bisphosphate. D-Tagatose 6-phosphate + ATP <=> D-Tagatose 1,6-bisphosphate + ADP (R03236, EC 2.7.1.11). Catalysed by 6-phosphofructokinase 1: NLA06_10235; ATP-dependent phosphofructokinase / diphosphate-dependent phosphofructokinase: NLA06_02405.
* D-Tagatose 6-phosphate <=> D-Tagatose 1,6-bisphosphate. CTP + D-Tagatose 6-phosphate <=> CDP + D-Tagatose 1,6-bisphosphate (R03237, EC 2.7.1.11). Catalysed by 6-phosphofructokinase 1: NLA06_10235.
* D-Tagatose 6-phosphate <=> D-Tagatose 1,6-bisphosphate. UTP + D-Tagatose 6-phosphate <=> UDP + D-Tagatose 1,6-bisphosphate (R03238, EC 2.7.1.11). Catalysed by 6-phosphofructokinase 1: NLA06_10235.
* D-Tagatose 6-phosphate <=> D-Tagatose 1,6-bisphosphate. ITP + D-Tagatose 6-phosphate <=> IDP + D-Tagatose 1,6-bisphosphate (R03239, EC 2.7.1.11). Catalysed by 6-phosphofructokinase 1: NLA06_10235.
* alpha-D-Glucose <=> alpha-D-Glucose 6-phosphate. ATP + alpha-D-Glucose <=> ADP + alpha-D-Glucose 6-phosphate (R01786, EC 2.7.1.2). Catalysed by glucokinase: NLA06_10165.
* D-Glucose 1-phosphate <=> UDP-glucose. UTP + D-Glucose 1-phosphate <=> Diphosphate + UDP-glucose (R00289, EC 2.7.7.9). Catalysed by UTP--glucose-1-phosphate uridylyltransferase: NLA06_07340, galU (NLA06_11595).
* D-Glucose 1-phosphate <=> alpha-D-Glucose 6-phosphate (R00959, EC 5.4.2.2). Catalysed by phosphoglucomutase: pgm (NLA06_03920).
